Oxidative phosphorylation in Exilibacterium tricleocarpae

Class: Energy metabolism. Proteins placed by automatic annotation (unreviewed entries).

Member: cytochrome-c oxidase (EC 7.1.1.9). Genes: ctaD (FKG94_20485, A0A545T0I9), ccoN (FKG94_04315, A0A545U5K8), ctaD (FKG94_00035, A0A545UBD4)
  4 Fe(II)-[cytochrome c] + O2 + 8 H(+)(in) = 4 Fe(III)-[cytochrome c] + 2 H2O + 4 H(+)(out) [RHEA:11436]
Other members. Genes: ccoP (FKG94_04300, A0A545U5T2)
